A KEGG organism pathway
Organism: Paludibacter propionicigenes (Prokaryotes > Bacteria > Bacteroidota > Paludibacter)
Derived from the reference map by orthology, which does not show that the pathway is active here.

## Reaction sequence 1 (genes listed for only part of it)
1. Acetyl-CoA + Oxaloacetate <=> Citrate. Citrate + CoA <=> Acetyl-CoA + H2O + Oxaloacetate (R00351, EC 2.3.3.1). Catalysed by citrate synthase: Palpr_1042.
2. Citrate <=> cis-Aconitate. Citrate <=> cis-Aconitate + H2O (R01325, EC 4.2.1.3). Catalysed by aconitate hydratase: Palpr_1041.
3. cis-Aconitate <=> Isocitrate. Isocitrate <=> cis-Aconitate + H2O (R01900, EC 4.2.1.3). Catalysed by aconitate hydratase: Palpr_1041.
4. Isocitrate => Glyoxylate. Reaction R00479. No gene is listed for this step.
5. Acetyl-CoA + Glyoxylate => (S)-Malate. Reaction R00472 or R00473 then R10612. No gene is listed for this step.
6. (S)-Malate <=> Oxaloacetate. (S)-Malate + NAD+ <=> Oxaloacetate + NADH + H+ (R00342, EC 1.1.1.37). Catalysed by malate dehydrogenase: Palpr_2611.

## Reaction sequence 2 (genes listed for only part of it)
1. Propanoyl-CoA => (S)-Methylmalonyl-CoA. Reaction R01859. No gene is listed for this step.
2. (S)-Methylmalonyl-CoA => (R)-Methylmalonyl-CoA. (R)-Methylmalonyl-CoA <=> (S)-Methylmalonyl-CoA (R02765, EC 5.1.99.1). Catalysed by methylmalonyl-CoA/ethylmalonyl-CoA epimerase: Palpr_0393.
3. (R)-Methylmalonyl-CoA <=> Succinyl-CoA (R00833, EC 5.4.99.2). Catalysed by methylmalonyl-CoA mutase: Palpr_1030, Palpr_1031.

## Further reactions
- (2S)-Ethylmalonyl-CoA <=> (2R)-Ethylmalonyl-CoA (R09979, EC 5.1.99.1). Catalysed by methylmalonyl-CoA/ethylmalonyl-CoA epimerase: Palpr_0393.
- 2-Phosphoglycolate => Glycolate. 2-Phosphoglycolate + H2O <=> Glycolate + Orthophosphate (R01334, EC 3.1.3.18). Catalysed by phosphoglycolate phosphatase: Palpr_1729.
- Glycine => L-Serine. 5,10-Methylenetetrahydrofolate + Glycine + H2O <=> Tetrahydrofolate + L-Serine (R00945, EC 2.1.2.1). Catalysed by glycine hydroxymethyltransferase: Palpr_0486.
- Glycine => Ammonia. Glycine + Tetrahydrofolate + NAD+ <=> 5,10-Methylenetetrahydrofolate + Ammonia + CO2 + NADH + H+ (R01221, EC 1.4.1.27). Catalysed by glycine cleavage system P protein (glycine dehydrogenase): Palpr_0097; dihydrolipoyl dehydrogenase: Palpr_2286; glycine cleavage system T protein (aminomethyltransferase): Palpr_0614; glycine cleavage system H protein: Palpr_2857.
- L-Glutamate => L-Glutamine. ATP + L-Glutamate + Ammonia <=> ADP + Orthophosphate + L-Glutamine (R00253, EC 6.3.1.2). Catalysed by glutamine synthetase: Palpr_1104.
- Acetate => Acetyl-CoA. ATP + Acetate + CoA <=> AMP + Diphosphate + Acetyl-CoA (R00235, EC 6.2.1.1). Catalysed by acetyl-CoA synthetase: Palpr_2011.
- 4-Hydroxy-2-oxoglutarate <=> Pyruvate + Glyoxylate (R00470, EC 4.1.3.42). Catalysed by 2-dehydro-3-deoxyphosphogluconate aldolase / (4S)-4-hydroxy-2-oxoglutarate aldolase: Palpr_0557.
- N-Formylderivatives => Formate. 10-Formyltetrahydrofolate + H2O <=> Formate + Tetrahydrofolate (R00944, EC 3.5.1.10). Catalysed by formyltetrahydrofolate deformylase: Palpr_2909.

Name of this pathway: Glyoxylate and dicarboxylate metabolism - Paludibacter propionicigenes
KEGG pathway ppn00630
Class: Metabolism > Carbohydrate metabolism

## Modules complete in this genome
- Glycine cleavage system (M00621)
